Regulon: LOC101495862 targets
Species: Cicer arietinum
Database: PlantRegMap
Product: trihelix transcription factor GTL2-like
Method: promoter motif matches that lie in conserved elements or pass the FunTFBS conservation filter

Targets with a functional binding site (FunTFBS) (5):
LOC105852012, LOC101512219, LOC101494784, LOC101508060, LOC101494384

Targets with a motif in a conserved element (18):
LOC101488944, LOC101489305, LOC101496885, LOC101498399, LOC101501032, LOC101502015, LOC101502599, LOC101504099, LOC101504642, LOC101504917, LOC101506087, LOC101506676, LOC101506879, LOC101507511, LOC101509939, LOC101512075, LOC101513998, trnI-GAU
